Pathway: Glycosylphosphatidylinositol (GPI)-anchor biosynthesis - Agelaius tricolor (tricolored blackbird)
KEGG pathway atrc00563
Organism: Agelaius tricolor (tricolored blackbird) (Eukaryotes > Animals > Birds > Passeriformes)
Derived from the reference map by orthology, which does not show that the pathway is active here.
Only part of this genome's gene assignments is listed here.
Class: Metabolism > Glycan biosynthesis and metabolism

[GPI-anchor remodeling (module M00983, complete in this genome)]
Step 1: C22970 => C22971. C22970 + H2O <=> C22971 + Hexadecanoic acid (R13398, EC 3.-.-.-). Catalysed by GPI inositol-deacylase: PGAP1 (139593549).
Step 2: C22971 => C22963. C22971 + H2O <=> C22963 + Ethanolamine phosphate (R13399, EC 3.1.-.-). Catalysed by ethanolamine phosphate phosphodiesterase: MPPE1 (139605447).
Step 3: C22963 => C22964. C22963 + H2O <=> C22964 + Unsaturated fatty acid (R13394, EC 3.1.1.-). Catalysed by post-GPI attachment to proteins factor 3: PGAP3 (139601496).
Step 4: C22964 => C22965. C22964 + Stearoyl-CoA <=> C22965 + CoA (R13396, EC 2.3.1.-). Catalysed by post-GPI attachment to proteins factor 2: PGAP2 (139591460).

[GPI-anchor biosynthesis, core oligosaccharide (module M00065, partly present)]
Step 1: 1-Phosphatidyl-D-myo-inositol => (GlcNAc)1 (Ino-P)1. UDP-N-acetyl-D-glucosamine + 1-Phosphatidyl-D-myo-inositol <=> UDP + G00143 (R05916, EC 2.4.1.198). Catalysed by phosphatidylinositol N-acetylglucosaminyltransferase subunit A: PIGA (139591653); phosphatidylinositol N-acetylglucosaminyltransferase subunit H: PIGH (139590057); phosphatidylinositol N-acetylglucosaminyltransferase subunit C: PIGC (139594009); phosphatidylinositol N-acetylglucosaminyltransferase subunit Q: PIGQ (139598317); phosphatidylinositol N-acetylglucosaminyltransferase subunit P: PIGP (139591505); dolichol phosphate-mannose biosynthesis regulatory protein: DPM2 (139603262); phosphatidylinositol N-acetylglucosaminyltransferase subunit Y: PIGY (139592132).
Step 2: (GlcNAc)1 (Ino-P)1 => (GlcN)1 (Ino-P)1. G00143 + H2O <=> G00144 + Acetate (R05917, EC 3.5.1.89). Catalysed by N-acetylglucosaminylphosphatidylinositol deacetylase: PIGL (139600025).
Step 3: (GlcN)1 (Ino-P)1 => (GlcN)1 (Ino(acyl)-P)1. Reaction R05918.
Step 4: (GlcN)1 (Ino(acyl)-P)1 => (GlcN)1 (Ino(acyl)-P)1 (Man)1. Dolichyl phosphate D-mannose + G00145 <=> Dolichyl phosphate + G00146 (R05919, EC 2.4.1.-). Catalysed by GPI mannosyltransferase 1 subunit M: PIGM (139592709); GPI mannosyltransferase 1 subunit X: PIGX (139594808).
Step 5: (GlcN)1 (Ino(acyl)-P)1 (Man)1 <=> (GlcN)1 (Ino(acyl)-P)1 (Man)2. G00146 + Dolichyl phosphate D-mannose <=> G13128 + Dolichyl phosphate (R12350, EC 2.4.1.-). Catalysed by GPI mannosyltransferase 2: PIGV (139603015).
Step 6: (GlcN)1 (Ino(acyl)-P)1 (Man)2 <=> (GlcN)1 (Ino(acyl)-P)1 (Man)2 (EtN)1 (P)1. G13128 + Phosphatidylethanolamine <=> G00148 + 1,2-Diacyl-sn-glycerol (R12351, EC 2.7.-.-). Catalysed by GPI ethanolamine phosphate transferase 1: PIGN (139603067).
Step 7: (GlcN)1 (Ino(acyl)-P)1 (Man)2 (EtN)1 (P)1 => (GlcN)1 (Ino(acyl)-P)1 (Man)3 (EtN)1 (P)1. Dolichyl phosphate D-mannose + G00148 <=> Dolichyl phosphate + G00149 (R05922, EC 2.4.1.-). Catalysed by GPI mannosyltransferase 3: PIGB (139596890).
Step 8: (GlcN)1 (Ino(acyl)-P)1 (Man)3 (EtN)1 (P)1 => (GlcN)1 (Ino(acyl)-P)1 (Man)3 (EtN)2 (P)2. Phosphatidylethanolamine + G00149 <=> 1,2-Diacyl-sn-glycerol + G13044 (R08107, EC 2.7.-.-). Catalysed by GPI ethanolamine phosphate transferase 2/3 subunit F: PIGF (139590324); GPI ethanolamine phosphate transferase 3 subunit O: PIGO (139589325).
Step 9: (GlcN)1 (Ino(acyl)-P)1 (Man)3 (EtN)2 (P)2 => (GlcN)1 (Ino(acyl)-P)1 (Man)3 (EtN)3 (P)3. Phosphatidylethanolamine + G13044 <=> 1,2-Diacyl-sn-glycerol + G13152 (R12702, EC 2.7.-.-). Catalysed by GPI ethanolamine phosphate transferase 2/3 subunit F: PIGF; ethanolamine phosphate transferase 2 subunit G: PIGG (139588881).

[Further reactions]
  (GlcN)1 (Ino-P)1 => 6-(alpha-D-glucosaminyl)-1D-myo-inositol. G00144 + H2O <=> 6-(alpha-D-glucosaminyl)-1D-myo-inositol + Phosphatidate (R06623, EC 3.1.4.50). Catalysed by glycosylphosphatidylinositol phospholipase D: GPLD1 (139601618).
  Dolichyl phosphate D-mannose + (GlcN)1 (Ino(acyl)-P)1 (Man)3 (EtN)1 (P)1 => (GlcN)1 (Ino(acyl)-P)1 (Man)4 (EtN)1 (P)1. Dolichyl phosphate D-mannose + G00149 <=> Dolichyl phosphate + G00140 (R07129, EC 2.4.1.-). Catalysed by GPI mannosyltransferase 4: PIGZ (139594954).
  (GlcN)1 (Ino(acyl)-P)1 (Man)4 (EtN)1 (P)1 + Phosphatidylethanolamine => (GlcN)1 (Ino(acyl)-P)1 (Man)4 (EtN)2 (P)2. Phosphatidylethanolamine + G00140 <=> 1,2-Diacyl-sn-glycerol + G00141 (R05923, EC 2.7.-.-). Catalysed by GPI ethanolamine phosphate transferase 2/3 subunit F: PIGF; GPI ethanolamine phosphate transferase 3 subunit O: PIGO.
  (GlcN)1 (Ino(acyl)-P)1 (Man)4 (EtN)2 (P)2 + Phosphatidylethanolamine => (GlcN)1 (Ino(acyl)-P)1 (Man)4 (EtN)3 (P)3. Phosphatidylethanolamine + G00141 <=> 1,2-Diacyl-sn-glycerol + G00151 (R05924, EC 2.7.-.-). Catalysed by GPI ethanolamine phosphate transferase 2/3 subunit F: PIGF; ethanolamine phosphate transferase 2 subunit G: PIGG.
  C22972 => Hexadecanoic acid + C22966. C22972 + H2O <=> C22966 + Hexadecanoic acid (R12687, EC 3.-.-.-). Catalysed by GPI inositol-deacylase: PGAP1.
  C22966 => C22967. C22966 + H2O <=> C22967 + Unsaturated fatty acid (R13395, EC 3.1.1.-). Catalysed by post-GPI attachment to proteins factor 3: PGAP3.
  (GlcN)1 (Man)3 (EtN)2 (P)2 (protein)1 (Ino-P)1 => (GalNAc)1 (GlcN)1 (Man)3 (EtN)2 (P)2 (protein)1 (Ino-P)1. UDP-N-acetyl-D-galactosamine + G13046 <=> UDP + G13350 (R13390). Catalysed by post-GPI attachment to proteins factor 4: PGAP4 (139604585), 139605095.

[Other genes on the map]
  GPAA1 (139585454): GPI-anchor transamidase subunit GAA1 [K05289]
  PIGK (139594404): GPI-anchor transamidase subunit K [K05290]
  PIGS (139599909): GPI-anchor transamidase subunit S [K05291]
  PIGT (139599348): GPI-anchor transamidase subunit T [K05292]
  PIGU (139604292): GPI-anchor transamidase subunit U [K05293]

[Modules complete in this genome]
  GPI-anchor remodeling (M00983)
